Cutin, suberine and wax biosynthesis - Amycolatopsis albispora
KEGG pathway aab00073
Organism: Amycolatopsis albispora (Prokaryotes > Bacteria > Actinomycetota > Amycolatopsis)
Derived from the reference map by orthology, which does not show that the pathway is active here.
Class: Metabolism > Lipid metabolism

[Reactions]
Long-chain acyl-CoA + Primary alcohol => Wax ester. Long-chain acyl-CoA + Long-chain alcohol <=> CoA + Wax ester (R13459, EC 2.3.1.75). Catalysed by wax synthase / diacylglycerol O-acyltransferase: A4R43_17115, A4R43_22725, A4R43_23185, A4R43_41600.
Long-chain acyl-CoA => Long-chain alcohol. Long-chain acyl-CoA + 2 NADPH + 2 H+ <=> Long-chain alcohol + 2 NADP+ + CoA (R10104, EC 1.2.1.84). Catalysed by alcohol-forming fatty acyl-CoA reductase: A4R43_19110, A4R43_23760.
